L-cysteine biosynthesis in Pustulibacterium marinum

Class: Amino-acid biosynthesis. Proteins placed by automatic annotation (unreviewed entries).

Sub-pathway: L-cysteine from L-serine
Step 2 of 2: cysteine synthase (EC 2.5.1.47). Genes: SAMN05216480_11231 (A0A1I7I110)
  O-acetyl-L-serine + hydrogen sulfide = L-cysteine + acetate [RHEA:14829]
